L-methionine biosynthesis via salvage pathway in Volvox carteri f. nagariensis

Class: Amino-acid biosynthesis. Proteins placed by automatic annotation (unreviewed entries).

Sub-pathway: L-methionine from S-methyl-5-thio-alpha-D-ribose 1-phosphate
Step 1 of 6: S-methyl-5-thioribose-1-phosphate isomerase (EC 5.3.1.23). Genes: eif2C (VOLCADRAFT_59470, D8TSQ7)
  5-(methylsulfanyl)-alpha-D-ribose 1-phosphate = 5-(methylsulfanyl)-D-ribulose 1-phosphate [RHEA:19989]
Step 5 of 6: acireductone dioxygenase (Ni(2+)-requiring) (EC 1.13.11.53); acireductone dioxygenase (Fe(2+)-requiring) (EC 1.13.11.54). Genes: adi1 (VOLCADRAFT_106957, D8UAW5)
  1,2-dihydroxy-5-(methylsulfanyl)pent-1-en-3-one + O2 = 3-(methylsulfanyl)propanoate + CO + formate + 2 H(+) [RHEA:14161]
  1,2-dihydroxy-5-(methylsulfanyl)pent-1-en-3-one + O2 = 4-methylsulfanyl-2-oxobutanoate + formate + 2 H(+) [RHEA:24504]
